Clusters of the STRING functional association network
Organism: Caballeronia sordidicola

Mixed, incl. Transposase activity, and Group II intron, maturase-specific domain: DFH23_01498; DFH23_01596; GCA_000729995_00317; GCA_000729995_00318; GCA_000729995_01154; DFH23_03232; DFH23_01085; GCA_000729995_01917; DFH23_02695; GCA_000729995_02056; GCA_000729995_02057; GCA_000729995_02058; GCA_000729995_02270; GCA_000729995_02271; GCA_000729995_02272; GCA_000729995_02273; GCA_000729995_02274; GCA_000729995_02275; GCA_000729995_04081; DFH23_04587; DFH23_04169; GCA_000729995_05330; DFH23_06901; GCA_000729995_06388; GCA_000729995_06410; GCA_000729995_06465; GCA_000729995_06506; GCA_000729995_06516; GCA_000729995_06524; GCA_000729995_06556; DFH23_08362; DFH23_00027; GCA_000729995_08443; GCA_000729995_08580; DFH23_09652; DFH23_05798; DFH23_10294; GCA_000729995_08919; DFH23_02484
Transposase activity, and Group II intron, maturase-specific domain: GCA_000729995_01154; DFH23_03232; DFH23_01085; GCA_000729995_01917; DFH23_02695; GCA_000729995_02270; GCA_000729995_02271; GCA_000729995_02272; GCA_000729995_02273; GCA_000729995_02274; GCA_000729995_02275; GCA_000729995_04081; DFH23_04587; DFH23_04169; GCA_000729995_05330; DFH23_06901; GCA_000729995_06388; GCA_000729995_06410; GCA_000729995_06465; GCA_000729995_06506; GCA_000729995_06516; GCA_000729995_06524; GCA_000729995_06556; DFH23_08362; DFH23_00027; GCA_000729995_08443; GCA_000729995_08580; DFH23_09652; DFH23_05798; DFH23_10294; GCA_000729995_08919; DFH23_02484
Transposase activity, and Group II intron, maturase-specific domain: GCA_000729995_01154; DFH23_03232; DFH23_01085; GCA_000729995_01917; DFH23_02695; GCA_000729995_04081; DFH23_04587; DFH23_04169; GCA_000729995_05330; DFH23_06901; GCA_000729995_06388; GCA_000729995_06410; GCA_000729995_06465; GCA_000729995_06506; GCA_000729995_06516; GCA_000729995_06524; GCA_000729995_06556; DFH23_08362; DFH23_00027; GCA_000729995_08443; GCA_000729995_08580; DFH23_09652; DFH23_05798; DFH23_10294; GCA_000729995_08919; DFH23_02484
Mixed, incl. DDE transposase sub-family, and Phage integrase, N-terminal SAM-like domain: GCA_000729995_01917; GCA_000729995_04081; DFH23_04587; GCA_000729995_05330; GCA_000729995_06388; GCA_000729995_06410; GCA_000729995_06516; GCA_000729995_06524; GCA_000729995_06556; GCA_000729995_08580; DFH23_09652; DFH23_05798; DFH23_10294; GCA_000729995_08919
Phage integrase, N-terminal SAM-like domain, and Resolvase, N terminal domain: GCA_000729995_04081; DFH23_04587; GCA_000729995_06556; DFH23_10294; GCA_000729995_08919
DDE transposase sub-family, and Transposase sub-family: GCA_000729995_01917; GCA_000729995_05330; GCA_000729995_06388; GCA_000729995_06410; GCA_000729995_06516; GCA_000729995_06524; DFH23_05798
Mixed, incl. Glutathione peroxidase, and Redoxin: DFH23_03907; GCA_000729995_01083; DFH23_08647; DFH23_00486; DFH23_05415
Group II intron, maturase-specific domain, and DDE transposase sub-family: GCA_000729995_01154; DFH23_03232; DFH23_01085; DFH23_02695; DFH23_04169; GCA_000729995_06465; DFH23_08362; DFH23_00027; GCA_000729995_08443; DFH23_02484
RNA-directed DNA polymerase, and DDE transposase sub-family: DFH23_03232; DFH23_02695; DFH23_08362; GCA_000729995_08443; DFH23_02484
Mixed, incl. IS66 C-terminal element, and Fungal chitosanase of glycosyl hydrolase group 75: GCA_000729995_02271; GCA_000729995_02272; GCA_000729995_02273; GCA_000729995_02274; GCA_000729995_02275
Mixed, incl. Transposase sub-family, and Transposase domain (DUF772): DFH23_07013; DFH23_02087; GCA_000729995_06512; DFH23_02587; DFH23_02586
Mixed, incl. Fungal chitosanase of glycosyl hydrolase group 75, and Transposase: GCA_000729995_01900; GCA_000729995_01901; GCA_000729995_01902; GCA_000729995_01903; GCA_000729995_01904; GCA_000729995_01905
Mixed, incl. DNA integration, and Transposition: GCA_000729995_00481; GCA_000729995_01617; DFH23_06009; DFH23_10463; GCA_000729995_01769; GCA_000729995_01897; GCA_000729995_01930; DFH23_00831; DFH23_06017; GCA_000729995_01987; GCA_000729995_02484; DFH23_01560; DFH23_01559; GCA_000729995_03105; GCA_000729995_03106; GCA_000729995_03107; GCA_000729995_03108; GCA_000729995_03569; GCA_000729995_04705; GCA_000729995_05269; GCA_000729995_05272; GCA_000729995_05273; DFH23_00234; GCA_000729995_06576; GCA_000729995_06577; GCA_000729995_06798; GCA_000729995_06799; GCA_000729995_06802; DFH23_06664; DFH23_05284; DFH23_05796; DFH23_10166; DFH23_09935; DFH23_06988; GCA_000729995_08838; GCA_000729995_08839; GCA_000729995_08840; GCA_000729995_08842; DFH23_07094; DFH23_07093; GCA_000729995_08845; DFH23_02262; GCA_000729995_08847; GCA_000729995_08848; GCA_000729995_08849; GCA_000729995_08850; GCA_000729995_08851; DFH23_07633; DFH23_06034
Mixed, incl. DDE transposase sub-family, and 3-hydroxyacyl-CoA dehydrogenase activity: GCA_000729995_01617; DFH23_06009; DFH23_10463; GCA_000729995_01769; GCA_000729995_01897; DFH23_06017; GCA_000729995_01987; GCA_000729995_02484; GCA_000729995_03105; GCA_000729995_03106; GCA_000729995_03107; GCA_000729995_03108; GCA_000729995_05269; GCA_000729995_05272; GCA_000729995_05273; GCA_000729995_06802; DFH23_06664; DFH23_05284; DFH23_05796; DFH23_09935; DFH23_06988; GCA_000729995_08838; GCA_000729995_08839; GCA_000729995_08840; GCA_000729995_08842; DFH23_07094; DFH23_07093; GCA_000729995_08845; DFH23_02262; GCA_000729995_08847; GCA_000729995_08848; DFH23_06034
Mixed, incl. DDE transposase sub-family, and 3-hydroxyacyl-CoA dehydrogenase activity: GCA_000729995_01617; DFH23_06009; DFH23_10463; GCA_000729995_01769; GCA_000729995_01897; DFH23_06017; GCA_000729995_01987; GCA_000729995_02484; GCA_000729995_05269; GCA_000729995_05272; GCA_000729995_05273; GCA_000729995_06802; DFH23_06664; DFH23_05284; DFH23_05796; DFH23_09935; DFH23_06988; DFH23_06034
DDE transposase sub-family, and 3-hydroxyacyl-CoA dehydrogenase activity: DFH23_10463; GCA_000729995_01769; DFH23_06017; GCA_000729995_01987; GCA_000729995_02484; GCA_000729995_06802; DFH23_06664; DFH23_05796; DFH23_09935; DFH23_06988; DFH23_06034
DDE transposase sub-family, and DNA integration: DFH23_10463; DFH23_06017; GCA_000729995_06802; DFH23_06664; DFH23_05796; DFH23_06988
DDE transposase sub-family, and 3-hydroxyacyl-CoA dehydrogenase activity: GCA_000729995_01769; GCA_000729995_01987; GCA_000729995_02484; DFH23_09935; DFH23_06034
Catalase activity, and Thioredoxin peroxidase activity: fur; DFH23_03690; GCA_000729995_01661; tpx; hfq-2; DFH23_03026; DFH23_09421; GCA_000729995_06889; GCA_000729995_06932; DFH23_06825; katG; GCA_000729995_08561
RNA-directed DNA polymerase activity, and HTH-like domain: GCA_000729995_08842; DFH23_07094; DFH23_07093; GCA_000729995_08845; DFH23_02262; GCA_000729995_08847
Mixed, incl. DDE transposase sub-family, and Winged helix-turn helix: GCA_000729995_00481; GCA_000729995_01930; DFH23_00831; GCA_000729995_03569; GCA_000729995_04705; DFH23_00234; GCA_000729995_06576; GCA_000729995_06577; GCA_000729995_06798; GCA_000729995_06799; GCA_000729995_08849; GCA_000729995_08850; GCA_000729995_08851; DFH23_07633
Mixed, incl. DDE transposase sub-family, and Winged helix-turn helix: GCA_000729995_00481; GCA_000729995_01930; GCA_000729995_04705; DFH23_00234; GCA_000729995_06576; GCA_000729995_06577
Catalases are antioxidant enzymes that catalyse the conversion of hydrogen peroxide to water and molecular oxygen, serving to protect cells from its toxic effects PUBMED:11351128. Hydrogen peroxide is produced as a consequence of oxidative cellular ..., and Thioredoxin peroxidase activity: DFH23_03690; DFH23_09421; GCA_000729995_06889; GCA_000729995_06932; DFH23_06825; GCA_000729995_08561
Mixed, incl. DNA modification, and Biosynthesis of ansamycins: GCA_000729995_00442; GCA_000729995_00443; GCA_000729995_00853; DFH23_05140; GCA_000729995_01893; DFH23_09256; GCA_000729995_03364; GCA_000729995_03365; GCA_000729995_03366; GCA_000729995_03888; GCA_000729995_04824; GCA_000729995_04829; DFH23_00856; GCA_000729995_05998; GCA_000729995_06052; GCA_000729995_06208; GCA_000729995_08442; GCA_000729995_08444; DFH23_08270; GCA_000729995_08554; GCA_000729995_08555; GCA_000729995_08556; GCA_000729995_08557; GCA_000729995_08613; GCA_000729995_08615; GCA_000729995_09184
Mixed, incl. Biosynthesis of ansamycins, and DNA modification: GCA_000729995_00853; DFH23_05140; GCA_000729995_01893; DFH23_09256; GCA_000729995_03364; GCA_000729995_03365; GCA_000729995_03366; GCA_000729995_03888; GCA_000729995_04824; GCA_000729995_04829; DFH23_00856; GCA_000729995_05998; GCA_000729995_06052; GCA_000729995_06208; GCA_000729995_08442; GCA_000729995_08444; DFH23_08270; GCA_000729995_08613; GCA_000729995_08615; GCA_000729995_09184
Mixed, incl. DNA modification, and AAA domain: GCA_000729995_00853; GCA_000729995_01893; GCA_000729995_03364; GCA_000729995_03365; GCA_000729995_03366; GCA_000729995_03888; GCA_000729995_04824; GCA_000729995_04829; GCA_000729995_05998; GCA_000729995_06052; GCA_000729995_08442; GCA_000729995_08444; DFH23_08270
DNA translocase activity, and Site-specific DNA-methyltransferase (adenine-specific) activity: GCA_000729995_03364; GCA_000729995_03365; GCA_000729995_03366; GCA_000729995_04824; GCA_000729995_06052
Mixed, incl. AAA domain, and AAA domain, putative AbiEii toxin, Type IV TA system: GCA_000729995_01893; GCA_000729995_03888; GCA_000729995_08442; GCA_000729995_08444; DFH23_08270
Biosynthesis of ansamycins: DFH23_05140; DFH23_09256; DFH23_00856; GCA_000729995_06208; GCA_000729995_09184
Mixed, incl. Organic phosphonate biosynthetic process, and DNA restriction-modification system: GCA_000729995_00443; GCA_000729995_08554; GCA_000729995_08555; GCA_000729995_08556; GCA_000729995_08557
Mostly uncharacterized, incl. Domain of unknown function (DUF4276), and AAA ATPase domain: DFH23_03945; GCA_000729995_00806; GCA_000729995_00807; GCA_000729995_00810; GCA_000729995_02430; GCA_000729995_02431; GCA_000729995_02432; GCA_000729995_04831; GCA_000729995_04832; GCA_000729995_04833; GCA_000729995_04834; GCA_000729995_04835; GCA_000729995_04836; GCA_000729995_04837; GCA_000729995_04838; GCA_000729995_04839; GCA_000729995_04840; GCA_000729995_06266; GCA_000729995_06267; DFH23_00011; GCA_000729995_08197; GCA_000729995_08198
Mixed, incl. Domain of unknown function (DUF4276), and AAA ATPase domain: DFH23_03945; GCA_000729995_00806; GCA_000729995_00807; GCA_000729995_00810; GCA_000729995_04831; GCA_000729995_04832; GCA_000729995_04833; GCA_000729995_04834; GCA_000729995_04835; GCA_000729995_04836; GCA_000729995_04837; GCA_000729995_04838; GCA_000729995_04839; GCA_000729995_04840; DFH23_00011; GCA_000729995_08197; GCA_000729995_08198
Mixed, incl. AAA domain, and Toxin-antitoxin complex: GCA_000729995_04831; GCA_000729995_04832; GCA_000729995_04833; GCA_000729995_04834; GCA_000729995_04835; GCA_000729995_04836; GCA_000729995_04837; GCA_000729995_04838; GCA_000729995_04839; GCA_000729995_04840
AAA domain, and DNA integration: GCA_000729995_04831; GCA_000729995_04832; GCA_000729995_04833; GCA_000729995_04834; GCA_000729995_04835
Mixed, incl. Domain of unknown function (DUF4276), and AAA ATPase domain: DFH23_03945; GCA_000729995_00806; GCA_000729995_00807; GCA_000729995_00810; DFH23_00011; GCA_000729995_08197; GCA_000729995_08198
Mixed, incl. Protein of unknown function DUF262, and Monobactam biosynthesis: GCA_000729995_02430; GCA_000729995_02431; GCA_000729995_02432; GCA_000729995_06266; GCA_000729995_06267
Mostly uncharacterized, incl. Paraquat-inducible protein A, and Identical protein binding: srkA; BSU04_46780; DFH23_04050; DFH23_04049; DFH23_03705; DFH23_03706; DFH23_03707; DFH23_03708; DFH23_08654; GCA_000729995_01786; GCA_000729995_01787; GCA_000729995_01788; GCA_000729995_01789; GCA_000729995_01790; GCA_000729995_01791; GCA_000729995_01792; GCA_000729995_01793; GCA_000729995_01795; GCA_000729995_01796; GCA_000729995_01797; GCA_000729995_01798; GCA_000729995_01799; GCA_000729995_01800; GCA_000729995_01801; GCA_000729995_01802; GCA_000729995_01803; GCA_000729995_01804; DFH23_01086; GCA_000729995_01806; GCA_000729995_01809; GCA_000729995_01810; GCA_000729995_01811; GCA_000729995_01812; GCA_000729995_01813; GCA_000729995_01814; GCA_000729995_01815; GCA_000729995_01816; GCA_000729995_01817; GCA_000729995_02429; DFH23_03518; DFH23_02369; DFH23_02368; DFH23_02367; DFH23_08204; DFH23_08203; DFH23_08202; DFH23_04503; DFH23_08359; DFH23_00361; GCA_000729995_06339; GCA_000729995_06340; DFH23_04287; DFH23_04286; DFH23_06569; DFH23_06566; DFH23_06565; GCA_000729995_08596
Mostly uncharacterized, incl. Cellular response to antibiotic, and Bacterial conjugation TrbI-like protein: GCA_000729995_01786; GCA_000729995_01787; GCA_000729995_01788; GCA_000729995_01789; GCA_000729995_01790; GCA_000729995_01791; GCA_000729995_01792; GCA_000729995_01793; GCA_000729995_01795; GCA_000729995_01796; GCA_000729995_01797; GCA_000729995_01798; GCA_000729995_01799; GCA_000729995_01800; GCA_000729995_01801; GCA_000729995_01802; GCA_000729995_01803; GCA_000729995_01804; DFH23_01086; GCA_000729995_01806; GCA_000729995_01809; GCA_000729995_01810; GCA_000729995_01811; GCA_000729995_01812; GCA_000729995_01813; GCA_000729995_01814; GCA_000729995_01815; GCA_000729995_01816; GCA_000729995_01817
